Tetrahydrofolate biosynthesis in Bifidobacterium hapali

Class: Cofactor biosynthesis. Proteins placed by automatic annotation (unreviewed entries).

Sub-pathway: 2-amino-4-hydroxy-6-hydroxymethyl-7,8-dihydropteridine diphosphate from 7,8-dihydroneopterin triphosphate
Step 4 of 4: 2-amino-4-hydroxy-6-hydroxymethyldihydropteridine diphosphokinase (EC 2.7.6.3); dihydroneopterin aldolase (EC 4.1.2.25). Genes: BHAP_1906 (A0A261FWE0)
  6-hydroxymethyl-7,8-dihydropterin + ATP = (7,8-dihydropterin-6-yl)methyl diphosphate + AMP + H(+) [RHEA:11412]
  7,8-dihydroneopterin = 6-hydroxymethyl-7,8-dihydropterin + glycolaldehyde [RHEA:10540]

Sub-pathway: 7,8-dihydrofolate from 2-amino-4-hydroxy-6-hydroxymethyl-7,8-dihydropteridine diphosphate and 4-aminobenzoate
Step 1 of 2: dihydropteroate synthase (EC 2.5.1.15). Genes: BHAP_1907 (A0A261FVN6)
  (7,8-dihydropterin-6-yl)methyl diphosphate + 4-aminobenzoate = 7,8-dihydropteroate + diphosphate [RHEA:19949]

Not placed at a step:
Other members. Genes: BHAP_1967 (A0A261FUS4)
